Pathway: Ribosome - Bacillus mojavensis
KEGG pathway bmoj03010
Organism: Bacillus mojavensis (Prokaryotes > Bacteria > Bacilli > Bacillus)
Genes are placed on KEGG's reference pathway by orthology. The organism may not use every step.
Class: Genetic Information Processing > Translation

## Genes
- rpfA (HC660_21690): SSU ribosomal protein S1p [K02945]
- rpsB (HC660_17140): SSU ribosomal protein S2p (SAe) [K02967]
- rpsC (HC660_01480): SSU ribosomal protein S3p (S3e) [K02982]
- rpsD (HC660_28330): SSU ribosomal protein S4p (S9e) [K02986]
- rpsE (HC660_01590): SSU ribosomal protein S5p (S2e) [K02988]
- rpsF (HC660_40120): SSU ribosomal protein S6p [K02990]
- rpsG (HC660_01370): SSU ribosomal protein S7p (S5e) [K02992]
- rpsH (HC660_01560): SSU ribosomal protein S8p (S15Ae) [K02994]
- rpsI (HC660_01760): SSU ribosomal protein S9p (S16e) [K02996]
- rpsJ (HC660_01410): SSU ribosomal protein S10p (S20e) [K02946]
- rpsK (HC660_01680): SSU ribosomal protein S11p (S14e) [K02948]
- rpsL (HC660_01360): SSU ribosomal protein S12p (S23e) [K02950]
- rpsM (HC660_01670): SSU ribosomal protein S13p (S18e) [K02952]
- rpsNA (HC660_01550): SSU ribosomal protein S14p (S29e) / SSU ribosomal protein S14p (S29e), zinc-dependent [K02954]
- rpsNB (HC660_09450): SSU ribosomal protein S14p (S29e) / SSU ribosomal protein S14p (S29e), zinc-independent [K02954]
- rpsO (HC660_17330): SSU ribosomal protein S15p (S13e) [K02956]
- rpsP (HC660_16630): SSU ribosomal protein S16p [K02959]
- rpsQ (HC660_01510): SSU ribosomal protein S17p (S11e) [K02961]
- rpsR (HC660_40100): SSU ribosomal protein S18p / SSU ribosomal protein S18p, zinc-independent [K02963]
- rpsS (HC660_01460): SSU ribosomal protein S19p (S15e) [K02965]
- rpsT (HC660_24360): SSU ribosomal protein S20p [K02968]
- rpsU (HC660_24220): SSU ribosomal protein S21p [K02970]
- rplA (HC660_01290): LSU ribosomal protein L1p (L10Ae) [K02863]
- rplB (HC660_01450): LSU ribosomal protein L2p (L8e) [K02886]
- rplC (HC660_01420): LSU ribosomal protein L3p (L3e) [K02906]
- rplD (HC660_01430): LSU ribosomal protein L4p (L1e) [K02926]
- rplE (HC660_01540): LSU ribosomal protein L5p (L11e) [K02931]
- rplF (HC660_01570): LSU ribosomal protein L6p (L9e) [K02933]
- rplL (HC660_01310): LSU ribosomal protein L7/L12 (P1/P2) [K02935]
- rplI (HC660_39670): LSU ribosomal protein L9p [K02939]
- rplJ (HC660_01300): LSU ribosomal protein L10p (P0) [K02864]
- rplK (HC660_01280): LSU ribosomal protein L11p (L12e) [K02867]
- rplM (HC660_01750): LSU ribosomal protein L13p (L13Ae) [K02871]
- rplNA (HC660_01520): LSU ribosomal protein L14p (L23e) [K02874]
- rplO (HC660_01610): LSU ribosomal protein L15p (L27Ae) [K02876]
- rplP (HC660_01490): LSU ribosomal protein L16p (L10e) [K02878]
- rplQ (HC660_01700): LSU ribosomal protein L17p [K02879]
- rplR (HC660_01580): LSU ribosomal protein L18p (L5e) [K02881]
- rplS (HC660_16680): LSU ribosomal protein L19p [K02884]
- rplT (HC660_27630): LSU ribosomal protein L20p [K02887]
- rplU (HC660_25970): LSU ribosomal protein L21p [K02888]
- rplV (HC660_01470): LSU ribosomal protein L22p (L17e) [K02890]
- rplW (HC660_01440): LSU ribosomal protein L23p (L23Ae) [K02892]
- rplX (HC660_01530): LSU ribosomal protein L24p (L26e) [K02895]
- ctc (HC660_00630): LSU ribosomal protein L25p [K02897]
- rpmA (HC660_25950): LSU ribosomal protein L27p [K02899]
- rpmB (HC660_16460): LSU ribosomal protein L28p [K02902]
- rpmC (HC660_01500): LSU ribosomal protein L29p (L35e) [K02904]
- rpmD (HC660_01600): LSU ribosomal protein L30p (L7e) [K02907]
- rpmEB (HC660_29340): LSU ribosomal protein L31p / LSU ribosomal protein L31p, zinc-independent [K02909]
- rpmEA (HC660_36140): LSU ribosomal protein L31p / LSU ribosomal protein L31p, zinc-dependent [K02909]
- rpmF (HC660_15730): LSU ribosomal protein L32p / LSU ribosomal protein L32p, zinc-dependent [K02911]
- rpmGCc (HC660_22620): LSU ribosomal protein L33p / LSU ribosomalprotein L33p, zinc-independent [K02913]
- rpmGA (HC660_23720): LSU ribosomal protein L33p / LSU ribosomal protein L33p, zinc-dependent [K02913]
- rpmI (HC660_27640): LSU ribosomal protein L35p [K02916]
- rpmJ (HC660_01660): LSU ribosomal protein L36p [K02919]
- rulS (HC660_01350): K-turn RNA binding protein RulS [K07590]
